Cationic antimicrobial peptide (CAMP) resistance - Poseidonibacter parvus
KEGG pathway alp01503
Organism: Poseidonibacter parvus (Prokaryotes > Bacteria > Campylobacterota > Poseidonibacter)
The steps and any description are KEGG's general ones. This genome's genes are matched to them by orthology.
Class: Human Diseases > Drug resistance: antimicrobial

Interactions and regulation (reference wiring, genes placed by orthology):
- Key: -> activation, -| inhibition, => induced expression, =| repressed expression, --- binding, -+- dissociation, ..> indirect effect, -/- lost interaction, ... state change.
- LPB137_07910 [acrA]/LPB137_04005 [acrA] --- LPB137_07905 [acrB]
- the complex of LPB137_07910 [acrA]/LPB137_04005 [acrA] + LPB137_07905 [acrB] --- LPB137_07915 [tolC]/LPB137_04015 [tolC]/LPB137_00900 [tolC]
- LPB137_13530 [lpxA] -> KDO2-lipid A

Genes:
- LPB137_07745: phosphoethanolamine transferase [K03760; EC 2.7.8.43]
- LPB137_04225: hypothetical protein [K01448; EC 3.5.1.28]
- LPB137_13060: serine protease [K04771; EC 3.4.21.107]
- LPB137_07910: hypothetical protein [K03585]
- LPB137_04005: hypothetical protein [K03585]
- LPB137_07905: RND transporter [K18138]
- LPB137_07915: transporter [K12340]
- LPB137_04015: hypothetical protein [K12340]
- LPB137_00900: hypothetical protein [K12340]
- LPB137_13530: acyl-[acyl-carrier-protein]--UDP-N-acetylglucosamine O-acyltransferase [K00677; EC 2.3.1.129]
